Hexose metabolism in Paraburkholderia pallida

Class: Carbohydrate metabolism. Proteins placed by automatic annotation (unreviewed entries).

Member: aldose 1-epimerase (EC 5.1.3.3). Genes: E1956_12625 (A0A4P7CQ08)
  alpha-D-glucose = beta-D-glucose [RHEA:10264]
